Pathway: Arginine and proline metabolism - Pseudodesulfovibrio sediminis
KEGG pathway psef00330
Organism: Pseudodesulfovibrio sediminis (Prokaryotes > Bacteria > Thermodesulfobacteriota > Pseudodesulfovibrio)
The steps and any description are KEGG's general ones. This genome's genes are matched to them by orthology.
Class: Metabolism > Amino acid metabolism

Proline biosynthesis, glutamate => proline (module M00015, complete in this genome)
1) L-Glutamate => L-Glutamyl 5-phosphate. ATP + L-Glutamate <=> ADP + L-Glutamyl 5-phosphate (R00239, EC 2.7.2.11). Catalysed by glutamate 5-kinase: proB (PSDVSF_14510).
2) L-Glutamyl 5-phosphate => L-Glutamate 5-semialdehyde. L-Glutamate 5-semialdehyde + Orthophosphate + NADP+ <=> L-Glutamyl 5-phosphate + NADPH + H+ (R03313, EC 1.2.1.41). Catalysed by glutamate-5-semialdehyde dehydrogenase: proA (PSDVSF_33800).
3) L-Glutamate 5-semialdehyde <=> (S)-1-Pyrroline-5-carboxylate. L-Glutamate 5-semialdehyde <=> (S)-1-Pyrroline-5-carboxylate + H2O (R03314). Non-enzymatic.
4) (S)-1-Pyrroline-5-carboxylate <=> L-Proline. L-Proline + NADP+ <=> (S)-1-Pyrroline-5-carboxylate + NADPH + H+ (R01251, EC 1.5.1.2). Catalysed by pyrroline-5-carboxylate reductase: proC (PSDVSF_04590).

Proline degradation, proline => glutamate (module M00970, complete in this genome)
1) L-Proline => (S)-1-Pyrroline-5-carboxylate. L-Proline + Quinone <=> (S)-1-Pyrroline-5-carboxylate + Hydroquinone (R01253, EC 1.5.5.2). Catalysed by RHH-type transcriptional regulator, proline utilization regulon repressor / proline dehydrogenase / delta 1-pyrroline-5-carboxylate dehydrogenase: putA (PSDVSF_35270).
2) (S)-1-Pyrroline-5-carboxylate <=> L-Glutamate 5-semialdehyde. L-Glutamate 5-semialdehyde <=> (S)-1-Pyrroline-5-carboxylate + H2O (R03314). Non-enzymatic.
3) L-Glutamate 5-semialdehyde => L-Glutamate. L-Glutamate 5-semialdehyde + NADP+ + H2O <=> L-Glutamate + NADPH + H+ (R13148, EC 1.2.1.88). Catalysed by RHH-type transcriptional regulator, proline utilization regulon repressor / proline dehydrogenase / delta 1-pyrroline-5-carboxylate dehydrogenase: putA.

Proline metabolism (module M00972, partly present)
1) L-Ornithine <=> L-Glutamate 5-semialdehyde. L-Ornithine + 2-Oxoglutarate <=> L-Glutamate 5-semialdehyde + L-Glutamate (R00667, EC 2.6.1.13). Catalysed by ornithine--oxo-acid transaminase: rocD (PSDVSF_24670).
2) L-Glutamate 5-semialdehyde <=> (S)-1-Pyrroline-5-carboxylate. L-Glutamate 5-semialdehyde <=> (S)-1-Pyrroline-5-carboxylate + H2O (R03314). Non-enzymatic.
3) (S)-1-Pyrroline-5-carboxylate <=> L-Proline. L-Proline + NAD+ <=> (S)-1-Pyrroline-5-carboxylate + NADH + H+ (R01248, EC 1.5.1.2). Catalysed by pyrroline-5-carboxylate reductase: proC. Alternatively: Reaction R01251 (proC), as in step 4 of module M00015.
4) L-Proline => (S)-1-Pyrroline-5-carboxylate. Reaction R01253 (putA), as in step 1 of module M00970.

Further reactions
  Agmatine => N-Carbamoylputrescine. Agmatine + H2O <=> N-Carbamoylputrescine + Ammonia (R01416, EC 3.5.3.12). Catalysed by agmatine deiminase: aguA (PSDVSF_29980).
  N-Carbamoylputrescine => Putrescine. N-Carbamoylputrescine + H2O <=> Putrescine + CO2 + Ammonia (R01152, EC 3.5.1.53). Catalysed by N-carbamoylputrescine amidase: PSDVSF_29970.
  Putrescine => 4-Aminobutyraldehyde. Putrescine + 2-Oxoglutarate <=> 4-Aminobutyraldehyde + L-Glutamate (R01155, EC 2.6.1.82). Catalysed by putrescine aminotransferase: patA_2 (PSDVSF_30000).
  N-Methylhydantoin <=> N-Carbamoylsarcosine. ATP + N-Methylhydantoin + 2 H2O <=> ADP + Orthophosphate + N-Carbamoylsarcosine (R03187, EC 3.5.2.14). Catalysed by N-methylhydantoinase A: hyuA (PSDVSF_32380); N-methylhydantoinase B: hyuB (PSDVSF_00020).
  L-Glutamate 5-semialdehyde => L-Glutamate. L-Glutamate 5-semialdehyde + NAD+ + H2O <=> L-Glutamate + NADH + H+ (R00245, EC 1.2.1.88). Catalysed by RHH-type transcriptional regulator, proline utilization regulon repressor / proline dehydrogenase / delta 1-pyrroline-5-carboxylate dehydrogenase: putA.
  (S)-1-Pyrroline-5-carboxylate => L-Glutamate. (S)-1-Pyrroline-5-carboxylate + NAD+ + 2 H2O <=> L-Glutamate + NADH + H+ (R00707, EC 1.2.1.88). Catalysed by RHH-type transcriptional regulator, proline utilization regulon repressor / proline dehydrogenase / delta 1-pyrroline-5-carboxylate dehydrogenase: putA.
  L-1-Pyrroline-3-hydroxy-5-carboxylate => Hydroxyproline. Hydroxyproline + NAD+ <=> L-1-Pyrroline-3-hydroxy-5-carboxylate + NADH + H+ (R03291, EC 1.5.1.2). Catalysed by pyrroline-5-carboxylate reductase: proC.
  L-1-Pyrroline-3-hydroxy-5-carboxylate => Hydroxyproline. Hydroxyproline + NADP+ <=> L-1-Pyrroline-3-hydroxy-5-carboxylate + NADPH + H+ (R03293, EC 1.5.1.2). Catalysed by pyrroline-5-carboxylate reductase: proC.
  L-4-Hydroxyglutamate semialdehyde => L-erythro-4-Hydroxyglutamate. L-erythro-4-Hydroxyglutamate + NADH + H+ <=> L-4-Hydroxyglutamate semialdehyde + NAD+ + H2O (R05051, EC 1.2.1.88). Catalysed by RHH-type transcriptional regulator, proline utilization regulon repressor / proline dehydrogenase / delta 1-pyrroline-5-carboxylate dehydrogenase: putA.
  L-erythro-4-Hydroxyglutamate => (4R)-4-Hydroxy-2-oxoglutarate. L-erythro-4-Hydroxyglutamate + 2-Oxoglutarate <=> (4R)-4-Hydroxy-2-oxoglutarate + L-Glutamate (R05052, EC 2.6.1.1). Catalysed by aspartate aminotransferase: aspB (PSDVSF_18520); aspartate aminotransferase: PSDVSF_17240.
  L-erythro-4-Hydroxyglutamate => (4R)-4-Hydroxy-2-oxoglutarate. D-Aspartate + (4R)-4-Hydroxy-2-oxoglutarate <=> Oxaloacetate + L-erythro-4-Hydroxyglutamate (R05053, EC 2.6.1.21). Catalysed by D-alanine transaminase: PSDVSF_31520.
  L-1-Pyrroline-3-hydroxy-5-carboxylate => L-erythro-4-Hydroxyglutamate. L-1-Pyrroline-3-hydroxy-5-carboxylate + NAD+ + 2 H2O <=> L-erythro-4-Hydroxyglutamate + NADH + H+ (R04444, EC 1.2.1.88). Catalysed by RHH-type transcriptional regulator, proline utilization regulon repressor / proline dehydrogenase / delta 1-pyrroline-5-carboxylate dehydrogenase: putA.
  L-1-Pyrroline-3-hydroxy-5-carboxylate => L-erythro-4-Hydroxyglutamate. L-1-Pyrroline-3-hydroxy-5-carboxylate + NADP+ + 2 H2O <=> L-erythro-4-Hydroxyglutamate + NADPH + H+ (R04445, EC 1.2.1.88). Catalysed by RHH-type transcriptional regulator, proline utilization regulon repressor / proline dehydrogenase / delta 1-pyrroline-5-carboxylate dehydrogenase: putA.

Modules complete in this genome
  Proline biosynthesis, glutamate => proline (M00015)
  Proline degradation, proline => glutamate (M00970)
